Pyruvate oxidation in Citromicrobium JL477

Genome GCF_001304795.1 (Alphaproteobacteria); 7 of 10 orthologous groups present.

- AcoB, Pyruvate/2-oxoglutarate/acetoin dehydrogenase complex, dehydrogenase (E1) component, beta subunit (COG0022; EC 1.2.4.1): WG74_RS05635 (WP_010235107.1, 336 aa), WG74_RS09330 (WP_010238175.1, 470 aa), WG74_RS10495 (WP_010237723.1, 354 aa)
- AceF, Pyruvate/2-oxoglutarate dehydrogenase complex, dihydrolipoamide acyltransferase (E2) component (COG0508; EC 2.3.1.12): WG74_RS05640 (WP_010235109.1, 479 aa), WG74_RS09330 (WP_010238175.1, 470 aa), WG74_RS09505 (WP_010238112.1, 440 aa), WG74_RS10490 (WP_010237725.1, 441 aa), WG74_RS14075 (WP_010234756.1, 414 aa)
- PorA, Pyruvate:ferredoxin oxidoreductase or related 2-oxoacid:ferredoxin oxidoreductase, alpha subunit (COG0674; EC 1.2.7.1): WG74_RS11270 (WP_010237393.1, 644 aa)
- PorB, Pyruvate:ferredoxin oxidoreductase or related 2-oxoacid:ferredoxin oxidoreductase, beta subunit (COG1013; EC 1.2.7.1): WG74_RS11265 (WP_010237395.1, 344 aa)
- PorG, Pyruvate:ferredoxin oxidoreductase or related 2-oxoacid:ferredoxin oxidoreductase, gamma subunit (COG1014; EC 1.2.7.1): WG74_RS11270 (WP_010237393.1, 644 aa)
- AcoA, TPP-dependent pyruvate or acetoin dehydrogenase subunit alpha (COG1071; EC 1.2.4.1): WG74_RS05630 (WP_029140297.1, 323 aa), WG74_RS09325 (WP_010238176.1, 362 aa), WG74_RS10500 (WP_010237721.1, 430 aa)
- AceE, Pyruvate dehydrogenase complex, dehydrogenase (E1) component (COG2609; EC 1.2.4.1): WG74_RS00990 (WP_010233200.1, 775 aa)
Not found in this genome: PorD (COG1144), PflD (COG1882), PDC1 (COG3961)
